Organism: Nocardiopsis dassonvillei subsp. dassonvillei DSM 43111. Proteins placed by automatic annotation (unreviewed entries).

Sub-pathway: spermidine from putrescine
Step 1 of 1: spermidine synthase (EC 2.5.1.16). Genes: speE (Ndas_5174, D7B8P6)
  S-adenosyl 3-(methylsulfanyl)propylamine + putrescine = S-methyl-5'-thioadenosine + spermidine + H(+) [RHEA:12721]

Pathway: spermidine biosynthesis (amine and polyamine biosynthesis) in Nocardiopsis dassonvillei subsp. dassonvillei DSM 43111.
